Ubiquinone and other terpenoid-quinone biosynthesis in Lactobacillus camelliae DSM 22697 JCM 13995
Subsystem of AGORA2 Lactobacillus camelliae DSM 22697 JCM 13995, a genome-scale metabolic model of Lactobacillus camelliae DSM 22697 JCM 13995, version 2.01. It holds 12 reactions.
Reactions are grouped by the subsystem they have in other AGORA2 strains.

1. Hydroxybenzoate octaprenyltransferase (HBZOPT), EC 2.5.1.39
   4-hydroxybenzoate + all-trans-Octaprenyl diphosphate => 3-Octaprenyl-4-hydroxybenzoate + Diphosphate  (cytoplasm)

2. Octaprenyl-hydroxybenzoate decarboxylase (OPHBDC), EC 4.1.1.-
   3-Octaprenyl-4-hydroxybenzoate + H+ => 2-Octaprenylphenol + CO2  (cytoplasm)

3. 2-Octaprenylphenol hydroxylase (anaerobic) (OPHHX3)
   2-Octaprenylphenol + 2 ATP + 3 H2O + NAD+ => 2-Octaprenyl-6-hydroxyphenol + 2 ADP + 3 H+ + NADH + 2 phosphate  (cytoplasm)

4. 2-octaprenyl-6-hydroxyphenol methylase (OHPHM), EC 2.1.1.222, 2.1.1.64
   2-Octaprenyl-6-hydroxyphenol + S-Adenosyl-L-methionine => 2-Octaprenyl-6-methoxyphenol + S-Adenosyl-L-homocysteine + H+  (cytoplasm)

5. 2-octaprenyl-6-methoxyphenol hydroxylase (anaerobic) (OMPHHX3), EC 1.14.13.-
   2-Octaprenyl-6-methoxyphenol + 2 ATP + 3 H2O + NAD+ => 2-Octaprenyl-6-methoxy-1,4-benzoquinol + 2 ADP + 3 H+ + NADH + 2 phosphate  (cytoplasm)

6. 2-Octaprenyl-6-methoxy-benzoquinol methylase (OMBZLM), EC 2.1.1.201
   2-Octaprenyl-6-methoxy-1,4-benzoquinol + S-Adenosyl-L-methionine => 2-Octaprenyl-3-methyl-6-methoxy- 1,4-benzoquinol + S-Adenosyl-L-homocysteine + H+  (cytoplasm)

7. 2-Octaprenyl-3-methyl-6-methoxy-1,4-benzoquinol hydroxylase (anaerobic) (OMMBLHX3), EC 1.14.13.-
   2-Octaprenyl-3-methyl-6-methoxy- 1,4-benzoquinol + 2 ATP + 3 H2O + NAD+ => 2-Octaprenyl-3-methyl-5-hydroxy-6-methoxy-1,4-benzoquinol + 2 ADP + 3 H+ + NADH + 2 phosphate  (cytoplasm)

8. 3-Dimethylubiquinonol 3-methyltransferase (DMQMT), EC 2.1.1.64
   2-Octaprenyl-3-methyl-5-hydroxy-6-methoxy-1,4-benzoquinol + S-Adenosyl-L-methionine => S-Adenosyl-L-homocysteine + H+ + Ubiquinol-8  (cytoplasm)

9. S-adenosylmethione:2-demthylmenaquinone methyltransferase (menaquinone 7), reversed (AMMQT7rev), EC 2.1.1.163
   S-Adenosyl-L-homocysteine + H+ + Menaquinone 7 => 2-Demethylmenaquinone 7 + S-Adenosyl-L-methionine  (cytoplasm)

10. 1,4-dihydroxy-2-naphthoate polyprenyltransferase (DHNAOT7), EC 2.5.1.74
   2-Demethylmenaquinone 7 + CO2 + NADH + Diphosphate => 1,4-Dihydroxy-2-naphthoate + all-trans-Heptaprenyl diphosphate + NAD+  (cytoplasm)

11. 1,4-dihydroxy-2-naphthoate octaprenyltransferase (DHNAOT4), EC 2.5.1.74
   1,4-Dihydroxy-2-naphthoate + H+ + all-trans-Octaprenyl diphosphate => 2-Demethylmenaquinol 8 + CO2 + Diphosphate  (cytoplasm)

12. S-adenosylmethione:2-demthylmenaquinone methyltransferase (menaquinone 8) (AMMQT8)
   2-Demethylmenaquinone 8 + S-Adenosyl-L-methionine => S-Adenosyl-L-homocysteine + H+ + Menaquinone 8  (cytoplasm)